Pinene, camphor and geraniol degradation - Neobacillus thermocopriae
KEGG pathway ntm00907
Organism: Neobacillus thermocopriae (Prokaryotes > Bacteria > Bacilli > Neobacillus)
The steps and any description are KEGG's general ones. This genome's genes are matched to them by orthology.
Class: Metabolism > Metabolism of terpenoids and polyketides

[Reactions]
- 3-Hydroxy-3-(4-methylpent-3-en-1-yl)glutaryl-CoA => 7-Methyl-3-oxo-6-octenoyl-CoA. 3-Hydroxy-3-(4-methylpent-3-en-1-yl)glutaryl-CoA <=> 7-Methyl-3-oxo-6-octenoyl-CoA + Acetate (R08090, EC 4.1.3.4). Catalysed by hydroxymethylglutaryl-CoA lyase: BTDUT50_00670.
- 7-Methyl-3-oxo-6-octenoyl-CoA => 5-Methylhex-4-enoyl-CoA. 7-Methyl-3-oxo-6-octenoyl-CoA + CoA <=> 5-Methylhex-4-enoyl-CoA + Acetyl-CoA (R08091, EC 2.3.1.16). Catalysed by acetyl-CoA acyltransferase: BTDUT50_03650, BTDUT50_08460.
- 5-Methyl-3-oxo-4-hexenoyl-CoA => 3-Methylcrotonyl-CoA. 5-Methyl-3-oxo-4-hexenoyl-CoA + CoA <=> 3-Methylcrotonyl-CoA + Acetyl-CoA (R08095, EC 2.3.1.16). Catalysed by acetyl-CoA acyltransferase: BTDUT50_03650, BTDUT50_08460.
